D-tagatose 6-phosphate degradation in Veillonella rodentium

Class: Carbohydrate metabolism. Proteins placed by automatic annotation (unreviewed entries).

Sub-pathway: D-glyceraldehyde 3-phosphate and glycerone phosphate from D-tagatose 6-phosphate
Step 1 of 2: tagatose-6-phosphate kinase (EC 2.7.1.144). Genes: lacC (SAMEA44547418_01677, A0A239ZTM9)
  D-tagatofuranose 6-phosphate + ATP = D-tagatofuranose 1,6-bisphosphate + ADP + H(+) [RHEA:12420]
